Protein homeostasis > autophagy > nucleation complexes > phosphatidylinositol 3-kinase component VPS34/PI3K
Glycine max, MapMan bin assignment (PLAZA 5.0)

Identifier: 19.3.2.1
Parent bin: Protein homeostasis > autophagy > nucleation complexes

Genes assigned to this bin (2):
- LOC100778348 (phosphatidylinositol 3-kinase, nodule isoform-like)
- LOC547983 (phosphatidylinositol 3-kinase)
